Adenosylcobalamin biosynthesis in Bacillus tequilensis

Class: Cofactor biosynthesis. Proteins placed by automatic annotation (unreviewed entries).

Sub-pathway: adenosylcobalamin from cob(II)yrinate a,c-diamide
Step 2 of 7: corrinoid adenosyltransferase (EC 2.5.1.17). Genes: G4P54_16995 (A0A6H0WN39)
  2 cob(II)yrinate a,c diamide + reduced [electron-transfer flavoprotein] + 2 ATP = 2 adenosylcob(III)yrinate a,c-diamide + 2 triphosphate + oxidized [electron-transfer flavoprotein] + 3 H(+) [RHEA:11528]
  2 cob(II)alamin + reduced [electron-transfer flavoprotein] + 2 ATP = 2 adenosylcob(III)alamin + 2 triphosphate + oxidized [electron-transfer flavoprotein] + 3 H(+) [RHEA:28671]
